One subsystem of 67826.48 (emmamglass/ProbioticsAndWomensHealth), a genome-scale metabolic model of Citrobacter sedlakii: 3 reactions and 3 genes.
The model file names no subsystems; reactions are grouped by the subsystem or pathway that their identifiers have in BiGG, VMH, KEGG or MetaCyc, so a group may be only a fragment of its pathway.
The model names genes by KEGG entries, such as ecli:ECNIH5_03250. These are probably homologs, not this organism's own genes.

1. ATP:lipoate adenylyltransferase, EC 2.7.7.63
   (R)-Lipoic acid + ATP => PPi + Lipoyl-AMP  (cytosol)
   Genes: ecli:ECNIH5_03250 or ece:Z5988

2. rxn07585, EC 2.7.7.63
   Lipoyl-AMP + Apoprotein <=> Protein N6-(lipoyl)lysine + AMP + 2 H+  (cytosol)
   Genes: ecli:ECNIH5_03250 or ece:Z5988

3. octanoyl-[acp]:protein N6-octanoyltransferase, EC 2.3.1.181
   Apoprotein + Octanoyl-ACP <=> Protein N6-(octanoyl)lysine + H+ + ACP  (cytosol)
   Genes: cfar:CI104_07505

Subsystem: Lipoic acid metabolism